NAD(+) biosynthesis in Qingshengfaniella alkalisoli

Class: Cofactor biosynthesis. Proteins placed by automatic annotation (unreviewed entries).

Sub-pathway: iminoaspartate from L-aspartate (oxidase route)
Step 1 of 1: L-aspartate oxidase (EC 1.4.3.16). Genes: FPZ52_18390 (A0A5B8IZY4)
  L-aspartate + O2 = iminosuccinate + H2O2 [RHEA:25876]

Sub-pathway: nicotinate D-ribonucleotide from nicotinate
Step 1 of 1: nicotinate phosphoribosyltransferase (EC 6.3.4.21). Genes: pncB (FPZ52_10170, A0A5B8J682)
  5-phospho-alpha-D-ribose 1-diphosphate + nicotinate + ATP + H2O = nicotinate beta-D-ribonucleotide + ADP + phosphate + diphosphate [RHEA:36163]

Sub-pathway: quinolinate from iminoaspartate
Step 1 of 1: quinolinate synthase (EC 2.5.1.72). Genes: nadA (FPZ52_18385, A0A5B8J3H4)
  iminosuccinate + dihydroxyacetone phosphate = quinolinate + phosphate + 2 H2O + H(+) [RHEA:25888]

Sub-pathway: nicotinate D-ribonucleotide from quinolinate
Step 1 of 1: nicotinate-nucleotide diphosphorylase (carboxylating) (EC 2.4.2.19). Genes: nadC (FPZ52_18395, A0A5B8J1I1)
  nicotinate beta-D-ribonucleotide + CO2 + diphosphate = quinolinate + 5-phospho-alpha-D-ribose 1-diphosphate + 2 H(+) [RHEA:12733]

Sub-pathway: deamido-NAD(+) from nicotinate D-ribonucleotide
Step 1 of 1: nicotinate-nucleotide adenylyltransferase (EC 2.7.7.18). Genes: nadD (FPZ52_03690, A0A5B8IWB7)
  nicotinate beta-D-ribonucleotide + ATP + H(+) = deamido-NAD(+) + diphosphate [RHEA:22860]

Sub-pathway: NAD(+) from deamido-NAD(+) (L-Gln route)
Step 1 of 1: NAD(+) synthase (glutamine-hydrolyzing) (EC 6.3.5.1). Genes: nadE (FPZ52_08210, A0A5B8IY74)
  deamido-NAD(+) + L-glutamine + ATP + H2O = L-glutamate + AMP + diphosphate + NAD(+) + H(+) [RHEA:24384]
